Sulfur metabolism in Aeromicrobium erythreum AR18
Subsystem of EMBL GEMs Aeromicrobium erythreum AR18, a genome-scale metabolic model of Aeromicrobium erythreum AR18. It holds 5 reactions and 4 genes.
The model file names no subsystems; reactions are grouped by the subsystem or pathway that their identifiers have in BiGG, VMH, KEGG or MetaCyc, so a group may be only a fragment of its pathway.

1. FMNH2 dependent monooxygenase (FDMOtau)
   Reduced FMN + O2 + Taurine → Aminoacetaldehyde + FMN + H+ + H2O + Sulfite  (cytosol)
   Genes: WP_067860157.1

2. Aminoacetaldehyde oxidation (ALDD31)
   Aminoacetaldehyde + H2O + NAD+ → Glycine + 2 H+ + NADH  (cytosol)
   Genes: WP_067859641.1

3. Sulfite reductase (NADPH2) (SULRi), EC 1.8.1.2
   5 H+ + 3 NADPH + Sulfite → 3 H2O + Hydrogen sulfide + 3 NADP+  (cytosol)

4. MSHAMID
   H2O + Bimane conjugated mycothiol (mtb) → 1D-myo-inositol 2-deoxy-D-glucopyranoside + Acetyl-cystine-bimane  (cytosol)
   Genes: WP_067859391.1

5. Mycothiol synthase (MSHS)
   Acetyl-CoA + Cys-1D-myo-inositol 2-deoxy-D-glucopyranoside → CoA + Mycothiol (reduced)  (cytosol)
   Genes: WP_083516642.1

Genes: WP_067859641.1, WP_067860157.1, WP_067859391.1, WP_083516642.1